One subsystem of EMBL GEMs Roseovarius azorensis DSM 100674, a genome-scale metabolic model of Roseovarius azorensis DSM 100674: 3 reactions and 2 genes.
The model file names no subsystems; reactions are grouped by the subsystem or pathway that their identifiers have in BiGG, VMH, KEGG or MetaCyc, so a group may be only a fragment of its pathway.

- NAD+ + R Acetoin -> H+ + NADH + Diacetyl in the cytosol. Acetoin dehydrogenase (EC 1.1.1.303), encoded by WP_093039315.1.
- NADP+ + R Acetoin -> H+ + NADPH + Diacetyl in the cytosol. Acetoin dehydrogenase, encoded by WP_093039315.1.
- CO2 + H2O <-> H+ + Bicarbonate in the cytosol. HCO3 equilibration reaction (EC 4.2.1.1), encoded by WP_093032632.1 (can also be spontaneous).

Subsystem: Butanoate metabolism